# Phytohormone action > brassinosteroid > conjugation and degradation > brassinosteroid hydroxylase (CYP72B)

Organism: Brassica oleracea
Source: MapMan bin assignment (PLAZA 5.0)

Genes assigned to this bin (1):
- BolC4t23968H

Identifier: 11.3.3.2
Parent bin: Phytohormone action > brassinosteroid > conjugation and degradation
